Protein modification > cysteine disulfide formation > chloroplast > protein disulfide isomerase (SCO2/CYO1)
Tripterygium wilfordii, MapMan bin assignment (PLAZA 5.0)

Identifier: 18.12.2.3
Parent bin: Protein modification > cysteine disulfide formation > chloroplast

Genes assigned to this bin (1):
- TWI75G1380
